# Streptomycin biosynthesis - Oxynema acuminatum
KEGG pathway oac00521
Organism: Oxynema acuminatum (Prokaryotes > Bacteria > Cyanobacteriota > Oxynema)
The steps and any description are KEGG's general ones. This genome's genes are matched to them by orthology.
Class: Metabolism > Biosynthesis of other secondary metabolites

Streptomycin is an aminocyclitol-aminoglycoside antibiotic produced by Streptomyces griseus. Streptomycin consists of aminocyclitol (streptidine), 6-deoxyhexose (streptose), and N-methyl-L-glucosamine moieties, which are formed by independent biosynthetic pathways. All of the moieties are derived from D-glucose. The streptidine moiety is synthesized via myo-inositol, which is then oxidized at C-1 and transaminated to give scyllo-inosamine. After phosphorylation, the compound is transamidinated by arginine. The same procedure is repeated at the C-3 position. The streptose moiety is made from D-glucose via a dTDP-glucose pathway. The exact biosynthetic route for the N-methyl-L-glucosamine moiety is unknown, though the biosynthetic gene cluster have been proposed.

dTDP-L-Rha biosynthesis, Glc-1P => dTDP-L-Rha (module M00793, complete in this genome):
1. D-Glucose 1-phosphate => dTDP-glucose. dTTP + D-Glucose 1-phosphate <=> Diphosphate + dTDP-glucose (R02328, EC 2.7.7.24). Catalysed by glucose-1-phosphate thymidylyltransferase: Oscil6304_0515.
2. dTDP-glucose => dTDP-4-oxo-6-deoxy-D-glucose. dTDP-glucose <=> dTDP-4-oxo-6-deoxy-D-glucose + H2O (R06513, EC 4.2.1.46). Catalysed by dTDP-glucose 4,6-dehydratase: Oscil6304_1785.
3. dTDP-4-oxo-6-deoxy-D-glucose <=> dTDP-4-dehydro-beta-L-rhamnose (R06514, EC 5.1.3.13). Catalysed by dTDP-4-dehydrorhamnose 3,5-epimerase: Oscil6304_0517, Oscil6304_0536, Oscil6304_3533.
4. dTDP-4-dehydro-beta-L-rhamnose => dTDP-L-rhamnose. dTDP-L-rhamnose + NADP+ <=> dTDP-4-dehydro-beta-L-rhamnose + NADPH + H+ (R02777, EC 1.1.1.133). Catalysed by dTDP-4-dehydrorhamnose reductase: Oscil6304_0516, Oscil6304_1454.

Further reactions:
D-Glucose 6-phosphate <=> 1D-myo-Inositol 3-phosphate (R07324, EC 5.5.1.4). Catalysed by myo-inositol-1-phosphate synthase: Oscil6304_4940.
1D-myo-Inositol 3-phosphate => myo-Inositol. 1D-myo-Inositol 3-phosphate + H2O <=> myo-Inositol + Orthophosphate (R01187, EC 3.1.3.25). Catalysed by myo-inositol-1(or 4)-monophosphatase: Oscil6304_1353, Oscil6304_2121.
D-Glucose => D-Glucose 6-phosphate. ATP + D-Glucose <=> ADP + D-Glucose 6-phosphate (R00299, EC 2.7.1.2). Catalysed by glucokinase: Oscil6304_6000; glucokinase: Oscil6304_3832.

Compounds on the reference map, across all species:
D-Glucose; D-Glucose 6-phosphate; D-Glucose 1-phosphate; myo-Inositol; Streptomycin; dTDP-4-dehydro-beta-L-rhamnose; 2,4,6/3,5-Pentahydroxycyclohexanone; dTDP-glucose; Streptidine 6-phosphate; Streptomycin 6-phosphate; 1-Amino-1-deoxy-scyllo-inositol; Dihydrostreptomycin 6-phosphate; 1-Amino-1-deoxy-scyllo-inositol 4-phosphate; 1-Guanidino-1-deoxy-scyllo-inositol 4-phosphate; 1D-1-Guanidino-3-amino-1,3-dideoxy-scyllo-inositol; dTDP-L-rhamnose; dTDP-L-dihydrostreptose; 1D-myo-Inositol 3-phosphate; 1-Guanidino-1-deoxy-scyllo-inositol; 1D-1-Guanidino-1-deoxy-3-dehydro-scyllo-inositol; O-(1->4)-alpha-L-Dihydrostreptosyl-streptidine 6-phosphate; NDP-N-methyl-L-glucosamine; N1-Amidinostreptamine 6-phosphate; dTDP-4-oxo-6-deoxy-D-glucose

Modules complete in this genome:
dTDP-L-Rha biosynthesis, Glc-1P => dTDP-L-Rha (M00793)

Related pathways:
Polyketide sugar unit biosynthesis
